INSIG2: predicted functional interactions
Reactome functional interaction network. Organism: Homo sapiens.

INSIG2 has a predicted functional interaction (classifier score) with HMGCR (0.92), INSIG1 (0.96).